Solute transport > primary active transport > ABC superfamily > ABC1 family > subfamily ABCD transporter
Beta vulgaris, MapMan bin assignment (PLAZA 5.0)

Identifier: 24.1.3.1.3
Parent bin: Solute transport > primary active transport > ABC superfamily > ABC1 family

Genes assigned to this bin (2):
- EL10Ac2g03607
- EL10As8g23855
